# Tas2r16
Organism: Rattus norvegicus (translated from human by orthology)
Identifier: Q9JKU0
Protein name: Taste receptor type 2 member 16

Regulation collected from pathway and interaction resources:
E2f4 regulates transcription of Tas2r16 [HTRIdb; PMID 17531812]